Organism: Candidatus Electrothrix aarhusensis. Proteins placed by automatic annotation (unreviewed entries).

Member: 6-carboxytetrahydropterin synthase (EC 4.1.2.50). Genes: H206_03471 (A0A444IRP5)
  7,8-dihydroneopterin 3'-triphosphate + H2O = 6-carboxy-5,6,7,8-tetrahydropterin + triphosphate + acetaldehyde + 2 H(+) [RHEA:27966]
Member: 7-carboxy-7-deazaguanine synthase (EC 4.3.99.3). Genes: queE (H206_03470, A0A3S3R3P6)
  6-carboxy-5,6,7,8-tetrahydropterin + H(+) = 7-carboxy-7-carbaguanine + NH4(+) [RHEA:27974]
Member: 7-cyano-7-deazaguanine synthase (EC 6.3.4.20). Genes: queC (H206_06347, A0A3S3R0Y7)
  7-carboxy-7-carbaguanine + NH4(+) + 2 ATP = 7-cyano-7-carbaguanine + 2 AMP + 2 diphosphate + 2 H(+) [RHEA:27982]

Pathway: 7-cyano-7-deazaguanine biosynthesis (purine metabolism) in Candidatus Electrothrix aarhusensis.
